# Cell wall organisation > pectin > rhamnogalacturonan II > biosynthesis > 2-keto-3-deoxymanno-octulosonic acid (KDO) biosynthesis > CMP-KDO synthetase

Organism: Magnolia biondii
Source: MapMan bin assignment (PLAZA 5.0)

Genes assigned to this bin (1):
- MBI07_g32649_MAGBIO

Identifier: 21.3.3.1.2.3
Parent bin: Cell wall organisation > pectin > rhamnogalacturonan II > biosynthesis > 2-keto-3-deoxymanno-octulosonic acid (KDO) biosynthesis
